A KEGG organism pathway
Organism: Streptomyces huangiella (Prokaryotes > Bacteria > Actinomycetota > Streptomyces)
The steps and any description are KEGG's general ones. This genome's genes are matched to them by orthology.
Only part of this genome's gene assignments is listed here.

Genes:
- ligA (ABVG11_11840): DNA ligase (NAD+) [K01972; EC 6.5.1.2]
- dnaB (ABVG11_18885): replicative DNA helicase [K02314; EC 5.6.2.3]
- dnaG (ABVG11_25825): DNA primase [K02316; EC 2.7.7.101]
- polA (ABVG11_28200): DNA polymerase I [K02335; EC 2.7.7.7]
- dnaE (ABVG11_27895): DNA polymerase III subunit alpha [K02337; EC 2.7.7.7]
- dnaN (ABVG11_18725): DNA polymerase III subunit beta [K02338; EC 2.7.7.7]
- ABVG11_30345: TerD family protein [K02342; EC 2.7.7.7]
- ABVG11_26515: bifunctional RNase H/acid phosphatase [K22316; EC 3.1.26.4, 3.1.3.73]

Name of this pathway: DNA replication - Streptomyces huangiella
KEGG pathway shug03030
Class: Genetic Information Processing > Replication and repair

A complex network of interacting proteins and enzymes is required for DNA replication. Generally, DNA replication follows a multistep enzymatic pathway. At the DNA replication fork, a DNA helicase (DnaB or MCM complex) precedes the DNA synthetic machinery and unwinds the duplex parental DNA in cooperation with the SSB or RPA. On the leading strand, replication occurs continuously in a 5 to 3 direction, whereas on the lagging strand, DNA replication occurs discontinuously by synthesis and joining of short Okazaki fragments. In prokaryotes, the leading strand replication apparatus consists of a DNA polymerase (pol III core), a sliding clamp (beta), and a clamp loader (gamma delta complex). The DNA primase (DnaG) is needed to form RNA primers. Normally, during replication of the lagging-strand DNA template, an RNA primer is removed either by an RNase H or by the 5 to 3 exonuclease activity of DNA pol I, and the DNA ligase joins the Okazaki fragments. In eukaryotes, three DNA polymerases (alpha, delta, and epsilon) have been identified. DNA primase forms a permanent complex with DNA polymerase alpha. PCNA and RFC function as a clamp and a clamp loader. FEN 1 and RNase H1 remove the RNA from the Okazaki fragments and DNA ligase I joins the DNA.
